MapMan bin: RNA processing > RNA modification > histidine-tRNA maturation
Species: Saccharum spontaneum
Database: MapMan bin assignment (PLAZA 5.0)
Identifier: 16.5.10
Parent bin: RNA processing > RNA modification
Child terms with annotated genes: RNA processing > RNA modification > histidine-tRNA maturation > histidine-tRNA guanylyltransferase (ICA) (5)

RNA processing > RNA modification > histidine-tRNA maturation > histidine-tRNA guanylyltransferase (ICA) (5):
- Sspon.07G0003340-1A
- Sspon.07G0003340-2B
- Sspon.03G0019050-1A
- Sspon.07G0003340-3D
- Sspon.03G0019050-2D
